Glutathione metabolism in Vallitalea guaymasensis L81
Subsystem of AGORA2 Vallitalea guaymasensis L81, a genome-scale metabolic model of Vallitalea guaymasensis L81, version 2.01. It holds 3 reactions and 6 genes.

reaction | equation | compartment | EC | gene rule | PMID
Alanyl Aminopeptidase (Cys-Gly) | L-cysteinylglycine + H2O => L-cysteine + Glycine | cytosol | 3.4.11.1, 3.4.11.2, 3.4.11.23, 3.4.13.-, 3.4.13.18 | (VguL81_RS08640 or VguL81_RS08165) or VguL81_RS00600 or VguL81_RS01165 or VguL81_RS21280 | -
Gamma-Glutamylcysteine Synthetase | ATP + L-cysteine + L-glutamate => ADP + gamma-L-Glutamyl-L-cysteine + H+ + phosphate | cytosol | 6.3.2.2 | VguL81_RS21600 | -
Glutathione Synthetase | ATP + gamma-L-Glutamyl-L-cysteine + Glycine => ADP + Reduced glutathione + H+ + phosphate | cytosol | 6.3.2.3 | VguL81_RS21600 | -

Genes: VguL81_RS08640, VguL81_RS08165, VguL81_RS00600, VguL81_RS01165, VguL81_RS21280, VguL81_RS21600